Pyruvate fermentation to lactate in Clostridium porci

Class: Fermentation. Proteins placed by automatic annotation (unreviewed entries).

Sub-pathway: (S)-lactate from pyruvate
Step 1 of 1: L-lactate dehydrogenase (EC 1.1.1.27). Genes: ldh (FYJ39_07460, A0A7X2NK52)
  (S)-lactate + NAD(+) = pyruvate + NADH + H(+) [RHEA:23444]
